Organism: Flavobacterium limicola. Proteins placed by automatic annotation (unreviewed entries).

Sub-pathway: glycine from L-threonine
Step 2 of 2: glycine C-acetyltransferase (EC 2.3.1.29). Genes: kbl (BC952_0657, A0A495S780)
  glycine + acetyl-CoA = (2S)-2-amino-3-oxobutanoate + CoA [RHEA:20736]

Pathway: L-threonine degradation via oxydo-reductase pathway (amino-acid degradation) in Flavobacterium limicola.
